Path2Models BMID000000142843: Nitrogen metabolism
Organism: Burkholderia multivorans (strain ATCC 17616 / 249)
19 reactions and 48 genes.
The model assigns no subsystems; reactions are grouped by the KEGG pathway of their KEGG reaction, so a group may be only a fragment of its pathway. Arrows are two-way because the pipeline did not curate directions.

- H(+) + L-glutamine zwitterion + ADP + phosphate ⇌ NH4(+) + ATP + L-glutamate in the intracellular. L-Glutamate:ammonia ligase (ADP-forming) (EC 6.3.1.2), encoded by BMULJ_00244 or BMULJ_02133 or BMULJ_02149 or BMULJ_04797 or BMULJ_04841 or MetaCyc_GIYO_4794_MONOMER or MetaCyc_GIYO_244_MONOMER or MetaCyc_GIYO_2131_MONOMER or MetaCyc_GIYO_2147_MONOMER.
- H(+) + 2-oxoglutarate + L-glutamine zwitterion + NADPH ⇌ NADP(+) + 2 L-glutamate in the intracellular. L-Glutamate:NADP+ oxidoreductase (transaminating) (EC 1.4.1.13), encoded by BMULJ_02948 or BMULJ_06148 or BMULJ_00522 or BMULJ_04494 or BMULJ_04765 or MetaCyc_GIYO_551_MONOMER or MetaCyc_GIYO_2946_MONOMER or MetaCyc_GIYO_6143_MONOMER.
- H(+) + NADH(2-) + 2-oxoglutarate + L-glutamine zwitterion ⇌ NAD(+) + 2 L-glutamate in the intracellular. L-glutamate:NAD+ oxidoreductase (transaminating) (EC 1.4.1.14), encoded by BMULJ_02948 or BMULJ_06148 or BMULJ_00522 or BMULJ_04494 or BMULJ_04765.
- H2O + NAD(+) + L-glutamate ⇌ H(+) + NADH(2-) + NH4(+) + 2-oxoglutarate in the intracellular. L-glutamate:NAD+ oxidoreductase (deaminating) (EC 1.4.1.2, 1.4.1.3, 1.4.1.4), encoded by BMULJ_04494 or BMULJ_00522 or BMULJ_02948 or BMULJ_06148 or MetaCyc_GIYO_4491_MONOMER.
- H2O + NADP(+) + L-glutamate ⇌ H(+) + NH4(+) + 2-oxoglutarate + NADPH in the intracellular. L-Glutamate:NADP+ oxidoreductase (deaminating) (EC 1.4.1.13, 1.4.1.2, 1.4.1.3, 1.4.1.4), encoded by BMULJ_00522 or BMULJ_02948 or BMULJ_04494 or BMULJ_06148 or MetaCyc_GIYO_4491_MONOMER or MetaCyc_GIYO_522_MONOMER or MetaCyc_GIYO_551_MONOMER or MetaCyc_GIYO_2946_MONOMER or MetaCyc_GIYO_6143_MONOMER.
- 2 H(+) + 2 reduced ferredoxin + 2-oxoglutarate + L-glutamine zwitterion ⇌ 2 oxidized ferredoxin + 2 L-glutamate in the intracellular. L-glutamate:ferredoxin oxidoreductase (transaminating) (EC 1.4.7.1), encoded by BMULJ_02949 or MetaCyc_GIYO_2947_MONOMER.
- nitrite + 2 oxidized ferredoxin + H2O ⇌ 2 reduced ferredoxin + nitrate in the intracellular. nitrite:ferredoxin oxidoreductase (EC 1.7.7.2), encoded by BMULJ_06112 or BMULJ_06113 or BMULJ_06114 or BMULJ_06115.
- 7 H(+) + nitrite + 6 reduced ferredoxin ⇌ NH4(+) + 6 oxidized ferredoxin + 2 H2O in the intracellular. Ammonia:ferredoxin oxidoreductase (EC 1.7.7.1), encoded by BMULJ_04357 or BMULJ_04358.
- 5 H(+) + 3 NADH(2-) + nitrite ⇌ NH4(+) + 2 H2O + 3 NAD(+) in the intracellular. NIRBD-RXN.c (EC 1.6.6.-, 1.7.1.4), encoded by BMULJ_04357 or BMULJ_04358.
- H(+) + NADH(2-) + nitrate ⇌ nitrite + H2O + NAD(+) in the intracellular. nitrite:NAD+ oxidoreductase (EC 1.17.3.2, 1.7.1.1, 1.7.1.2), encoded by BMULJ_06112 or BMULJ_06113 or BMULJ_06114 or BMULJ_06115.
- nitrite + H2O + an oxidized electron acceptor ⇌ nitrate + AH2 in the intracellular. nitrite:acceptor oxidoreductase (EC 1.7.99.4), encoded by BMULJ_06112 or BMULJ_06113 or BMULJ_06114 or BMULJ_06115 or MetaCyc_GIYO_6107_MONOMER or MetaCyc_GIYO_6108_MONOMER or MetaCyc_GIYO_6109_MONOMER or MetaCyc_GIYO_6110_MONOMER.
- H(+) + nitrate + NADPH ⇌ nitrite + H2O + NADP(+) in the intracellular. nitrite:NADP+ oxidoreductase (EC 1.7.1.1, 1.7.1.2, 1.7.1.3), encoded by BMULJ_06112 or BMULJ_06113 or BMULJ_06114 or BMULJ_06115.
- 5 H(+) + nitrite + 3 NADPH ⇌ NH4(+) + 2 H2O + 3 NADP(+) in the intracellular. Nitrite reductase (NAD(P)H) (EC 1.7.1.4), encoded by BMULJ_04357 or BMULJ_04358 or MetaCyc_GIYO_4354_MONOMER or MetaCyc_GIYO_4355_MONOMER.
- 2 H2O + a nitrile ⇌ NH4(+) + fatty acid anion in the intracellular. Nitrile aminohydrolase (EC 3.5.5.1, 3.5.5.2, 3.5.5.5, 3.5.5.7), encoded by BMULJ_00558 or BMULJ_00594 or MetaCyc_GIYO_558_MONOMER or MetaCyc_GIYO_594_MONOMER.
- 6 H(+) + nitrite + 6 ferrocytochrome c ⇌ NH4(+) + 2 H2O + 6 ferricytochrome c in the intracellular. ammonia:ferricytochrome-c oxidoreductase (EC 1.7.2.2), encoded by BMULJ_04357 or BMULJ_04358.
- 2 H(+) + carbamate ⇌ CO(2) + NH4(+) in the intracellular. carbamate hydro-lyase (EC 3.5.1.110, 4.2.1.104), no gene assigned.
- H(+) + bicarbonate ⇌ CO(2) + H2O in the intracellular. carbonate hydro-lyase (carbon-dioxide-forming) (EC 1.6.5.4, 4.2.1.1), encoded by BMULJ_02244 or BMULJ_02876 or MetaCyc_GIYO_2242_MONOMER or MetaCyc_GIYO_2243_MONOMER or MetaCyc_GIYO_2874_MONOMER.
- 3 H(+) + carbamoyl phosphate(2-) + 2 ADP + phosphate ⇌ CO(2) + NH4(+) + H2O + 2 ATP in the intracellular. Carbon-dioxide:ammonia ligase (ADP-forming,carbamate-phosphorylating) (EC 6.3.4.16), encoded by MetaCyc_GIYO_5908_MONOMER.
- H(+) + nitrite + H2O + flavin mononucleotide + acetaldehyde ⇌ FMNH2 + nitroethane + dioxygen in the intracellular. ethylnitronate:oxygen 2-oxidoreductase (nitrite-forming) (EC 1.13.12.16), encoded by BMULJ_00273 or BMULJ_01694 or BMULJ_01736 or BMULJ_03079 or BMULJ_05334.

Genes: BMULJ_02948, BMULJ_06148, BMULJ_00522, BMULJ_04494, BMULJ_04765, MetaCyc_GIYO_551_MONOMER, MetaCyc_GIYO_2946_MONOMER, MetaCyc_GIYO_6143_MONOMER, MetaCyc_GIYO_4491_MONOMER, MetaCyc_GIYO_522_MONOMER, BMULJ_00244, BMULJ_02133, BMULJ_02149, BMULJ_04797, BMULJ_04841, MetaCyc_GIYO_4794_MONOMER, MetaCyc_GIYO_244_MONOMER, MetaCyc_GIYO_2131_MONOMER, MetaCyc_GIYO_2147_MONOMER, BMULJ_02949, MetaCyc_GIYO_2947_MONOMER, BMULJ_06112, BMULJ_06113, BMULJ_06114, BMULJ_06115, MetaCyc_GIYO_6107_MONOMER, MetaCyc_GIYO_6108_MONOMER, MetaCyc_GIYO_6109_MONOMER, MetaCyc_GIYO_6110_MONOMER, BMULJ_00273, BMULJ_01694, BMULJ_01736, BMULJ_03079, BMULJ_05334, BMULJ_04357, BMULJ_04358, MetaCyc_GIYO_4354_MONOMER, MetaCyc_GIYO_4355_MONOMER, BMULJ_00558, BMULJ_00594, MetaCyc_GIYO_558_MONOMER, MetaCyc_GIYO_594_MONOMER, BMULJ_02244, BMULJ_02876, MetaCyc_GIYO_2242_MONOMER, MetaCyc_GIYO_2243_MONOMER, MetaCyc_GIYO_2874_MONOMER, MetaCyc_GIYO_5908_MONOMER